LPS O-antigen biosynthesis in Proteus vulgaris

Class: Bacterial outer membrane biogenesis. Proteins placed by automatic annotation (unreviewed entries).

Member: UDP-N-acetylglucosamine--undecaprenyl-phosphate N-acetylglucosaminephosphotransferase (EC 2.7.8.33). Genes: wecA (GTH24_00955, A0A6G6SCW8)
  di-trans,octa-cis-undecaprenyl phosphate + UDP-N-acetyl-alpha-D-glucosamine = N-acetyl-alpha-D-glucosaminyl-di-trans,octa-cis-undecaprenyl diphosphate + UMP [RHEA:28090]
